EMBL GEMs Leucobacter salsicius M1 8: Fatty acid activation
Organism: Leucobacter salsicius M1 8
3 reactions and 4 genes.
The model file names no subsystems; reactions are grouped by the subsystem or pathway that their identifiers have in BiGG, VMH, KEGG or MetaCyc, so a group may be only a fragment of its pathway.

- ATP + CoA + Hexadecanoate (n-C16:0) → AMP + Palmitoyl-CoA (n-C16:0CoA) + Diphosphate in the cytosol. Fatty acid  CoA ligase  hexadecanoate (EC 6.2.1.3), encoded by WP_017792039.1 or WP_017792051.1 or WP_017794476.1 or WP_033349703.1.
- ATP + CoA + Hexadecenoate (n-C16:1) → AMP + Hexadecenoyl-CoA (n-C16:1CoA) + Diphosphate in the cytosol. Fatty acid  CoA ligase  hexadecenoate, encoded by WP_017792039.1 or WP_033349703.1.
- ATP + CoA + Octadecenoate (n-C18:1) → AMP + Octadecenoyl-CoA (n-C18:1CoA) + Diphosphate in the cytosol. Fatty acid  CoA ligase  octadecenoate, encoded by WP_017792039.1 or WP_033349703.1.